Organism: Cognaticolwellia beringensis. Proteins placed by automatic annotation (unreviewed entries).

Sub-pathway: dimethylallyl diphosphate from (2E)-4-hydroxy-3-methylbutenyl diphosphate
Step 1 of 1: 4-hydroxy-3-methylbut-2-enyl diphosphate reductase (EC 1.17.7.4). Genes: ispH (B5D82_14730, A0A222GC25)
  isopentenyl diphosphate + 2 oxidized [2Fe-2S]-[ferredoxin] + H2O = (2E)-4-hydroxy-3-methylbut-2-enyl diphosphate + 2 reduced [2Fe-2S]-[ferredoxin] + 2 H(+) [RHEA:24488]
  dimethylallyl diphosphate + 2 oxidized [2Fe-2S]-[ferredoxin] + H2O = (2E)-4-hydroxy-3-methylbut-2-enyl diphosphate + 2 reduced [2Fe-2S]-[ferredoxin] + 2 H(+) [RHEA:24825]

Pathway: dimethylallyl diphosphate biosynthesis (isoprenoid biosynthesis) in Cognaticolwellia beringensis.
